Solute transport > primary active transport > V-type ATPase complex > peripheral V1 subcomplex > subunit E
Trifolium pratense, MapMan bin assignment (PLAZA 5.0)

Identifier: 24.1.1.2.5
Parent bin: Solute transport > primary active transport > V-type ATPase complex > peripheral V1 subcomplex

Genes assigned to this bin (3):
- TPR.G3385
- TPR.G19904
- TPR.G6684
